Organism: Erigeron canadensis
Source: MapMan bin assignment (PLAZA 5.0)

Genes assigned to this bin (2):
- ECA233G3624
- ECA236G3716

MapMan bin: RNA biosynthesis > RNA polymerase I-dependent transcription > transcription termination factor (TTF1)
Identifier: 15.2.6
Parent bin: RNA biosynthesis > RNA polymerase I-dependent transcription
